Oxidative phosphorylation in Polyplax serrata

Class: Energy metabolism. Proteins placed by automatic annotation (unreviewed entries).

Member: cytochrome-c oxidase (EC 7.1.1.9). Genes: B2KSK2, COI (B2KSK6), B2KSK9, B2KSL4, B2KSN1, B2KSN3, B2KSP0, COX1 (B2KSQ0), B2KST4, B2KSW5, B2KSX2, B2KSX6
  4 Fe(II)-[cytochrome c] + O2 + 8 H(+)(in) = 4 Fe(III)-[cytochrome c] + 2 H2O + 4 H(+)(out) [RHEA:11436]
